UDP-alpha-D-glucuronate biosynthesis in Natronobacterium haloterrestre

Class: Nucleotide-sugar biosynthesis. Proteins placed by automatic annotation (unreviewed entries).

Sub-pathway: UDP-alpha-D-glucuronate from UDP-alpha-D-glucose
Step 1 of 1: UDP-glucose 6-dehydrogenase (EC 1.1.1.22). Genes: SAMN05444422_11022 (A0A1I1K619)
  UDP-alpha-D-glucose + 2 NAD(+) + H2O = UDP-alpha-D-glucuronate + 2 NADH + 3 H(+) [RHEA:23596]
